Chlorocyclohexane and chlorobenzene degradation - Streptomyces griseochromogenes
KEGG pathway sgs00361
Organism: Streptomyces griseochromogenes (Prokaryotes > Bacteria > Actinomycetota > Streptomyces)
Projected from a reference pathway through KEGG orthologs, so not all of it need apply to this organism.
Class: Metabolism > Xenobiotics biodegradation and metabolism

## Reactions
  2-Chloromaleylacetate => 2-Maleylacetate. 2-Chloromaleylacetate + NADH <=> 2-Maleylacetate + NAD+ + Cl- (R05355, EC 1.3.1.32). Catalysed by maleylacetate reductase: AVL59_28980.
  1,3,4,6-Tetrachloro-1,4-cyclohexadiene => 2,4,5-Trichloro-2,5-cyclohexadiene-1-ol. 1,3,4,6-Tetrachloro-1,4-cyclohexadiene + H2O <=> 2,4,5-Trichloro-2,5-cyclohexadiene-1-ol + Hydrochloric acid (R05369, EC 3.8.1.5). Catalysed by haloalkane dehalogenase: AVL59_41435.
  2,4,5-Trichloro-2,5-cyclohexadiene-1-ol => 2,5-Dichloro-2,5-cyclohexadiene-1,4-diol. 2,4,5-Trichloro-2,5-cyclohexadiene-1-ol + H2O <=> 2,5-Dichloro-2,5-cyclohexadiene-1,4-diol + Hydrochloric acid (R05370, EC 3.8.1.5). Catalysed by haloalkane dehalogenase: AVL59_41435.
  Benzene-1,2,4-triol => 2-Maleylacetate. Benzene-1,2,4-triol + Oxygen <=> 2-Maleylacetate (R03891, EC 1.13.11.37). Catalysed by hydroxyquinol 1,2-dioxygenase: AVL59_15620.
  2,5-Dichloro-carboxymethylenebut-2-en-4-olide => 2,5-Dichloro-4-oxohex-2-enedioate. 2,5-Dichloro-carboxymethylenebut-2-en-4-olide + H2O <=> 2,5-Dichloro-4-oxohex-2-enedioate (R06835, EC 3.1.1.45). Catalysed by carboxymethylenebutenolidase: AVL59_11780, AVL59_26855.
  2,5-Dichloro-4-oxohex-2-enedioate => 2-Chloro-3-oxoadipate. 2,5-Dichloro-4-oxohex-2-enedioate + 2 NADH + 2 H+ <=> 2-Chloro-3-oxoadipate + Hydrochloric acid + 2 NAD+ (R06848, EC 1.3.1.32). Catalysed by maleylacetate reductase: AVL59_28980.
  cis-2-Chloro-4-carboxymethylenebut-2-en-1,4-olide => 2-Chloromaleylacetate. cis-2-Chloro-4-carboxymethylenebut-2-en-1,4-olide + H2O <=> 2-Chloromaleylacetate (R05511, EC 3.1.1.45). Catalysed by carboxymethylenebutenolidase: AVL59_11780, AVL59_26855.
  trans-4-Carboxymethylenebut-2-en-4-olide => 2-Maleylacetate. trans-4-Carboxymethylenebut-2-en-4-olide + H2O <=> 2-Maleylacetate (R06838, EC 3.1.1.45). Catalysed by carboxymethylenebutenolidase: AVL59_11780, AVL59_26855.
  2,4-Dichlorophenol => 3,5-Dichlorocatechol. 2,4-Dichlorophenol + Oxygen + NADPH + H+ <=> 3,5-Dichlorocatechol + NADP+ + H2O (R03997, EC 1.14.13.20). Catalysed by 2,4-dichlorophenol 6-monooxygenase: AVL59_28985.
  4-Chlorophenol => 4-Chlorocatechol. 4-Chlorophenol + Oxygen + NADPH + H+ <=> 4-Chlorocatechol + NADP+ + H2O (R05441, EC 1.14.13.20). Catalysed by 2,4-dichlorophenol 6-monooxygenase: AVL59_28985.
  cis-4-Carboxymethylenebut-2-en-4-olide => 2-Maleylacetate. cis-4-Carboxymethylenebut-2-en-4-olide + H2O <=> 2-Maleylacetate (R03893, EC 3.1.1.45). Catalysed by carboxymethylenebutenolidase: AVL59_11780, AVL59_26855.
  Protoanemonin => cis-Acetylacrylate. Protoanemonin + H2O <=> cis-Acetylacrylate (R05510, EC 3.1.1.45). Catalysed by carboxymethylenebutenolidase: AVL59_11780, AVL59_26855.
  beta-1,2,3,4,5,6-Hexachlorocyclohexane => beta-2,3,4,5,6-Pentachlorocyclohexanol. beta-1,2,3,4,5,6-Hexachlorocyclohexane + H2O <=> beta-2,3,4,5,6-Pentachlorocyclohexanol + Hydrochloric acid (R07669, EC 3.8.1.5). Catalysed by haloalkane dehalogenase: AVL59_41435.
  beta-2,3,4,5,6-Pentachlorocyclohexanol => beta-2,3,5,6-Tetrachloro-1,4-cyclohexanediol. beta-2,3,4,5,6-Pentachlorocyclohexanol + H2O <=> beta-2,3,5,6-Tetrachloro-1,4-cyclohexanediol + Hydrochloric acid (R07670, EC 3.8.1.5). Catalysed by haloalkane dehalogenase: AVL59_41435.
  2,3,5-Trichlorodienelactone => 2,3,5-Trichloromaleylacetate. 2,3,5-Trichlorodienelactone + H2O <=> 2,3,5-Trichloromaleylacetate (R09136, EC 3.1.1.45). Catalysed by carboxymethylenebutenolidase: AVL59_11780, AVL59_26855.
  2,3,5-Trichloromaleylacetate => 2,4-Dichloro-3-oxoadipate. 2,3,5-Trichloromaleylacetate + 2 NADH + 2 H+ <=> 2,4-Dichloro-3-oxoadipate + 2 NAD+ + Hydrochloric acid (R09137, EC 1.3.1.32). Catalysed by maleylacetate reductase: AVL59_28980.
  2,3,5-Trichloromaleylacetate => 2,4-Dichloro-3-oxoadipate. 2,3,5-Trichloromaleylacetate + 2 NADPH + 2 H+ <=> 2,4-Dichloro-3-oxoadipate + 2 NADP+ + Hydrochloric acid (R09138, EC 1.3.1.32). Catalysed by maleylacetate reductase: AVL59_28980.

## Compounds on the reference map, across all species
CO2; Succinate; Catechol; Phenol; Glycolate; Hydroquinone; 2-Hydroxymuconate semialdehyde; Benzene; 4-Chlorophenol; 2-Maleylacetate; 4-Chlorocatechol; Pentachlorophenol; 2,4-Dichlorophenol; Benzene-1,2,4-triol; 3,5-Dichlorocatechol; Tetrachlorohydroquinone; 2-Chloro-cis,cis-muconate; 3-Chloro-cis,cis-muconate; 2,4-Dichlorophenoxyacetate; 2,4-Dichloro-cis,cis-muconate; cis-1,2-Dihydrobenzene-1,2-diol; cis-4-Carboxymethylenebut-2-en-4-olide; 2-Chloro-2,5-dihydro-5-oxofuran-2-acetate; cis-2-Chloro-4-carboxymethylenebut-2-en-1,4-olide; trans-2-Chloro-4-carboxymethylenebut-2-en-1,4-olide; 3-Chlorocatechol; 6-Chlorobenzene-1,2,4-triol; 2-Chloromaleylacetate; 1,2,4-Trichlorobenzene; gamma-Pentachlorocyclohexene; 1,3,4,6-Tetrachloro-1,4-cyclohexadiene; 2,4,5-Trichloro-2,5-cyclohexadiene-1-ol; 2,5-Dichloro-2,5-cyclohexadiene-1,4-diol; 2,5-Dichlorohydroquinone; Chlorohydroquinone; 2,5-Dichlorophenol; cis,cis-4-Hydroxymuconic semialdehyde; Chloroacetic acid; beta-1,2,3,4,5,6-Hexachlorocyclohexane; delta-3,4,5,6-Tetrachlorocyclohexene; Chlorobenzene; Lindane; 4-Chlorophenoxyacetate; 5-Chloro-2-hydroxymuconic semialdehyde; Protoanemonin; cis-Acetylacrylate; 1,4-Dichlorobenzene; 3,6-Dichloro-cis-1,2-dihydroxycyclohexa-3,5-diene; 3,6-Dichlorocatechol; 2,5-Dichloro-cis,cis-muconate; 2,6-Dichlorophenol; 2,6-Dichlorohydroquinone; 2,4,6-Trichlorophenol; 2,3,6-Trichlorohydroquinone; 2,4,5-Trichlorophenoxyacetic acid; 2,4,5-Trichlorophenol; 5-Chloro-1,2,4-trihydroxybenzene; 2-Hydroxy-1,4-benzoquinone; 5,6-Dichloro-1,3-cyclohexadiene; 3,4,6-Trichlorocatechol; 3,4,6-Trichloro-cis-1,2-dihydroxycyclohexa-3,5-diene; 2,3,5-Trichloro-cis,cis-muconate; 2,5-Dichloro-carboxymethylenebut-2-en-4-olide; 2,5-Dichloro-4-oxohex-2-enedioate; 2-Chloro-3-oxoadipate; 3-Chloro-cis-1,2-dihydroxycyclohexa-3,5-diene; trans-4-Carboxymethylenebut-2-en-4-olide; 2,4-Dichloroaniline; 4-Chloroaniline; beta-2,3,4,5,6-Pentachlorocyclohexanol; beta-2,3,5,6-Tetrachloro-1,4-cyclohexanediol; 3-Chloro-2-hydroxymuconic semialdehyde; 1,2,3,4-Tetrachlorobenzene; cis-Chlorobenzene dihydrodiol; Tetrachlorocatechol; Tetrachloro-cis,cis-muconate; 2,3,5-Trichlorodienelactone; 2,3,5-Trichloromaleylacetate; 2,4-Dichloro-3-oxoadipate; Chloranil; 2,6-Dichloro-p-benzoquinone; 2,5-Dichloro-p-benzoquinone; 5-Chloro-2-hydroxy-p-benzoquinone

## Related pathways
  Citrate cycle (TCA cycle); Benzoate degradation; Glyoxylate and dicarboxylate metabolism
